Organism: Marinilabilia salmonicolor. Proteins placed by automatic annotation (unreviewed entries).

Sub-pathway: sirohydrochlorin from precorrin-2
Step 1 of 1: precorrin-2 dehydrogenase (EC 1.3.1.76). Genes: DFO77_110115 (A0A2T0XEQ6), DFO77_110118 (A0A2T0XEW0), DFO77_102255 (A0A368VFP3)
  precorrin-2 + NAD(+) = sirohydrochlorin + NADH + 2 H(+) [RHEA:15613]

Pathway: siroheme biosynthesis (porphyrin-containing compound metabolism) in Marinilabilia salmonicolor.
